# Flavonoid biosynthesis - Arachis ipaensis
KEGG pathway aip00941
Organism: Arachis ipaensis (Eukaryotes > Plants > Eudicots > Pea family)
Genes are placed on KEGG's reference pathway by orthology. The organism may not use every step.
Class: Metabolism > Biosynthesis of other secondary metabolites

Flavonoids are a major class of plant secondary metabolites that serves a multitude of functions including pigments and antioxidant activity. Flavonoids are synthesized from phenylpropanoid derivatives by condensation with malonyl-CoA. For example, condensation of p-coumaroyl-CoA (C6-C3) with three malonyl-CoA (C3) molecules results in naringenin chalcone with a diphenylpropane (C6-C3-C6) unit, which is converted to naringenin with the flavone (2-phenylchromen-4-one) backbone by conjugate ring closure. These and further modifications yield a variety of structural forms including chalcones, flavanones, dihyroflavonols, and flavans, anthocyanins, flavones and flavonols, and isoflavonoids.

## Flavanone biosynthesis, p-coumaroyl-CoA => liquiritigenin (module M00940, complete in this genome)
Step 1: p-Coumaroyl-CoA => Isoliquiritigenin. p-Coumaroyl-CoA + 3 Malonyl-CoA + NADPH + H+ <=> Isoliquiritigenin + 4 CoA + 3 CO2 + NADP+ + H2O (R06568, EC 2.3.1.170). Catalysed by chalcone synthase: 107638906, 110270923, 107638892, 107638894, 107638895, 107638896, 107638897, 107638898, 107638900, 107638902, 107638908, 107638914, 107638915, 107638918, 107638919, 107638921, 107638922, 107638923, 107638929, 107629529, 107638244, 107638245, 107605370, 107605371, 107604885, 107623037, 107636081; chalcone reductase: 107609108, 107609107, 107614963, 110262349, 107605441, 107608427, 107608429, 107608430, 107608431.
Step 2: Isoliquiritigenin <=> Liquiritigenin (R06556, EC 5.5.1.6). Catalysed by chalcone isomerase: TT5 (107617316), 107617317, 107617318, 107624010.

## Flavonoid biosynthesis, naringenin => pelargonidin (module M00138, partly present)
Step 1: Naringenin => Dihydrokaempferol. Naringenin + 2-Oxoglutarate + Oxygen <=> Dihydrokaempferol + Succinate + CO2 (R02444, EC 1.14.11.9). Catalysed by naringenin 3-dioxygenase: F3H (107622822).
Step 2: Dihydrokaempferol => cis-3,4-Leucopelargonidin. Reaction R03123. No gene is listed for this step.
Step 3: cis-3,4-Leucopelargonidin => Pelargonidin. cis-3,4-Leucopelargonidin + 2-Oxoglutarate + Oxygen <=> Pelargonidin + Succinate + CO2 + 2 H2O (R04276, EC 1.14.20.4). Catalysed by anthocyanidin synthase: LDOX (107642984).

## Further reactions
  Naringenin => Eriodictyol. Naringenin + [Reduced NADPH---hemoprotein reductase] + Oxygen <=> Eriodictyol + [Oxidized NADPH---hemoprotein reductase] + H2O (R02442, EC 1.14.14.82). Catalysed by flavonoid 3'-monooxygenase: TT7 (107623580).
  Eriodictyol => Taxifolin. Eriodictyol + 2-Oxoglutarate + Oxygen <=> Taxifolin + Succinate + CO2 (R03640, EC 1.14.11.9). Catalysed by naringenin 3-dioxygenase: F3H.
  Taxifolin => Quercetin. Taxifolin + 2-Oxoglutarate + Oxygen <=> Quercetin + Succinate + CO2 + H2O (R02160, EC 1.14.20.6). Catalysed by flavonol synthase: 107617070, FLS1 (107609791).
  Leucocyanidin => Cyanidin. Cyanidin + Succinate + CO2 + 2 H2O <=> Leucocyanidin + 2-Oxoglutarate + Oxygen + H+ (R05036, EC 1.14.20.4). Catalysed by anthocyanidin synthase: LDOX.
  Cyanidin => (-)-Epicatechin. (-)-Epicatechin + 2 NADP+ <=> Cyanidin + 2 NADPH + H+ (R06542, EC 1.3.1.77). Catalysed by anthocyanidin reductase: BAN (107626250).
  Leucocyanidin => Taxifolin. Leucocyanidin + 2-Oxoglutarate + Oxygen <=> Taxifolin + Succinate + CO2 + H2O (R05723, EC 1.14.20.4). Catalysed by anthocyanidin synthase: LDOX.
  Leucodelphinidin => Delphinidin. Delphinidin + Succinate + CO2 + 2 H2O <=> Leucodelphinidin + 2-Oxoglutarate + Oxygen + H+ (R05037, EC 1.14.20.4). Catalysed by anthocyanidin synthase: LDOX.
  Delphinidin => (-)-Epigallocatechin. (-)-Epigallocatechin + 2 NADP+ <=> Delphinidin + 2 NADPH + H+ (R06543, EC 1.3.1.77). Catalysed by anthocyanidin reductase: BAN.
  Leucodelphinidin => (+)-Gallocatechin. Leucodelphinidin + NADPH + H+ <=> (+)-Gallocatechin + NADP+ + H2O (R06533, EC 1.17.1.3). Catalysed by leucoanthocyanidin reductase: 107643784.
  Dihydromyricetin => Myricetin. Dihydromyricetin + 2-Oxoglutarate + Oxygen <=> Myricetin + Succinate + CO2 + H2O (R06539, EC 1.14.20.6). Catalysed by flavonol synthase: 107617070, FLS1.
  Leucocyanidin => (+)-Catechin. Leucocyanidin + NADPH + H+ <=> (+)-Catechin + NADP+ + H2O (R06532, EC 1.17.1.3). Catalysed by leucoanthocyanidin reductase: 107643784.
  Pentahydroxyflavanone => Dihydromyricetin. Pentahydroxyflavanone + 2-Oxoglutarate + Oxygen <=> Dihydromyricetin + Succinate + CO2 (R05039, EC 1.14.11.9). Catalysed by naringenin 3-dioxygenase: F3H.
  Eriodictyol => Luteolin. Eriodictyol + [Reduced NADPH---hemoprotein reductase] + Oxygen <=> Luteolin + [Oxidized NADPH---hemoprotein reductase] + 2 H2O (R12279, EC 1.14.19.76). Catalysed by flavone synthase II: 107634112.
  Apigenin => Luteolin. Apigenin + [Reduced NADPH---hemoprotein reductase] + Oxygen <=> Luteolin + [Oxidized NADPH---hemoprotein reductase] + H2O (R06537, EC 1.14.14.82). Catalysed by flavonoid 3'-monooxygenase: TT7.
  Naringenin => Apigenin. Naringenin + [Reduced NADPH---hemoprotein reductase] + Oxygen <=> Apigenin + [Oxidized NADPH---hemoprotein reductase] + 2 H2O (R12278, EC 1.14.19.76). Catalysed by flavone synthase II: 107634112.
  Dihydrokaempferol => Taxifolin. Dihydrokaempferol + [Reduced NADPH---hemoprotein reductase] + Oxygen <=> Taxifolin + [Oxidized NADPH---hemoprotein reductase] + H2O (R03124, EC 1.14.14.82). Catalysed by flavonoid 3'-monooxygenase: TT7.
  Dihydrokaempferol => Kaempferol. Dihydrokaempferol + 2-Oxoglutarate + Oxygen <=> Kaempferol + Succinate + CO2 + H2O (R03126, EC 1.14.20.6). Catalysed by flavonol synthase: 107617070, FLS1.
  Kaempferol => Quercetin. Kaempferol + [Reduced NADPH---hemoprotein reductase] + Oxygen <=> Quercetin + [Oxidized NADPH---hemoprotein reductase] + H2O (R06538, EC 1.14.14.82). Catalysed by flavonoid 3'-monooxygenase: TT7.
  cis-3,4-Leucopelargonidin => Dihydrokaempferol. cis-3,4-Leucopelargonidin + 2-Oxoglutarate + Oxygen <=> Dihydrokaempferol + Succinate + CO2 + H2O (R06540, EC 1.14.20.4). Catalysed by anthocyanidin synthase: LDOX.
  cis-3,4-Leucopelargonidin => Afzelechin. cis-3,4-Leucopelargonidin + NADPH + H+ <=> Afzelechin + NADP+ + H2O (R06615, EC 1.17.1.3). Catalysed by leucoanthocyanidin reductase: 107643784.
  Pelargonidin => (-)-Epiafzelechin. (-)-Epiafzelechin + 2 NADP+ <=> Pelargonidin + 2 NADPH + H+ (R06541, EC 1.3.1.77). Catalysed by anthocyanidin reductase: BAN.
  p-Coumaroyl-CoA => Naringenin chalcone. p-Coumaroyl-CoA + 3 Malonyl-CoA <=> Naringenin chalcone + 4 CoA + 3 CO2 (R01613, EC 2.3.1.74). Catalysed by chalcone synthase: 107638906, 110270923, 107638892, 107638894, 107638895, 107638896, 107638897, 107638898, 107638900, 107638902, 107638908, 107638914, 107638915, 107638918, 107638919, 107638921, 107638922, 107638923, 107638929, 107629529, 107638244, 107638245, 107605370, 107605371, 107604885, 107623037, 107636081.
  Naringenin chalcone => Naringenin. Naringenin <=> Naringenin chalcone (R02446, EC 5.5.1.6). Catalysed by chalcone isomerase: TT5, 107617317, 107617318, 107624010.
  p-Coumaroyl-CoA => 4-Coumaroylshikimate. p-Coumaroyl-CoA + Shikimate <=> CoA + 4-Coumaroylshikimate (R02416, EC 2.3.1.133). Catalysed by shikimate O-hydroxycinnamoyltransferase: HCT (107617937), GLC (107604919), 107627465, 107627468, 107604982, 107604983, 107604985, 107629379, 107644361, SHT (107615711), 107625594, 107624281, 107624423.
  4-Coumaroylshikimate => 5-O-Caffeoylshikimic acid. 4-Coumaroylshikimate + [Reduced NADPH---hemoprotein reductase] + Oxygen <=> 5-O-Caffeoylshikimic acid + [Oxidized NADPH---hemoprotein reductase] + H2O (R06582, EC 1.14.14.96). Catalysed by 5-O-(4-coumaroyl)-D-quinate 3'-monooxygenase: CYP98A3 (107604697).
  5-O-Caffeoylshikimic acid => Caffeoyl-CoA. 5-O-Caffeoylshikimic acid + CoA <=> Caffeoyl-CoA + Shikimate (R07433, EC 2.3.1.133). Catalysed by shikimate O-hydroxycinnamoyltransferase: HCT, GLC, 107627465, 107627468, 107604982, 107604983, 107604985, 107629379, 107644361, SHT, 107625594, 107624281, 107624423.
  Caffeoyl-CoA => Feruloyl-CoA. S-Adenosyl-L-methionine + Caffeoyl-CoA <=> S-Adenosyl-L-homocysteine + Feruloyl-CoA (R01942, EC 2.1.1.104). Catalysed by caffeoyl-CoA O-methyltransferase: 107623043, 107625467, 107626903, 107617022, 107642145.
  Feruloyl-CoA => Homoeriodictyol chalcone. Feruloyl-CoA + 3 Malonyl-CoA <=> Homoeriodictyol chalcone + 4 CoA + 3 CO2 (R07989, EC 2.3.1.74). Catalysed by chalcone synthase: 107638906, 110270923, 107638892, 107638894, 107638895, 107638896, 107638897, 107638898, 107638900, 107638902, 107638908, 107638914, 107638915, 107638918, 107638919, 107638921, 107638922, 107638923, 107638929, 107629529, 107638244, 107638245, 107605370, 107605371, 107604885, 107623037, 107636081.
  Caffeoyl-CoA => Eriodictyol chalcone. Caffeoyl-CoA + 3 Malonyl-CoA <=> Eriodictyol chalcone + 4 CoA + 3 CO2 (R07988, EC 2.3.1.74). Catalysed by chalcone synthase: 107638906, 110270923, 107638892, 107638894, 107638895, 107638896, 107638897, 107638898, 107638900, 107638902, 107638908, 107638914, 107638915, 107638918, 107638919, 107638921, 107638922, 107638923, 107638929, 107629529, 107638244, 107638245, 107605370, 107605371, 107604885, 107623037, 107636081.
  p-Coumaroyl-CoA => p-Coumaroyl quinic acid. p-Coumaroyl-CoA + Quinate <=> CoA + p-Coumaroyl quinic acid (R07432, EC 2.3.1.133). Catalysed by shikimate O-hydroxycinnamoyltransferase: HCT, GLC, 107627465, 107627468, 107604982, 107604983, 107604985, 107629379, 107644361, SHT, 107625594, 107624281, 107624423.
  p-Coumaroyl quinic acid => Chlorogenate. p-Coumaroyl quinic acid + [Reduced NADPH---hemoprotein reductase] + Oxygen <=> Chlorogenate + [Oxidized NADPH---hemoprotein reductase] + H2O (R04342, EC 1.14.14.96). Catalysed by 5-O-(4-coumaroyl)-D-quinate 3'-monooxygenase: CYP98A3.
  Chlorogenate => Caffeoyl-CoA. Caffeoyl-CoA + Quinate <=> CoA + Chlorogenate (R01945, EC 2.3.1.133). Catalysed by shikimate O-hydroxycinnamoyltransferase: HCT, GLC, 107627465, 107627468, 107604982, 107604983, 107604985, 107629379, 107644361, SHT, 107625594, 107624281, 107624423.
  Dihydro-4-coumaroyl-CoA => Phloretin. Dihydro-4-coumaroyl-CoA + 3 Malonyl-CoA <=> Phloretin + 4 CoA + 3 CO2 (R12117, EC 2.3.1.74). Catalysed by chalcone synthase: 107638906, 110270923, 107638892, 107638894, 107638895, 107638896, 107638897, 107638898, 107638900, 107638902, 107638908, 107638914, 107638915, 107638918, 107638919, 107638921, 107638922, 107638923, 107638929, 107629529, 107638244, 107638245, 107605370, 107605371, 107604885, 107623037, 107636081.
  Phloretin => Phlorizin. UDP-glucose + Phloretin <=> UDP + Phlorizin (R12088, EC 2.4.1.357). Catalysed by phlorizin synthase: 107645049.
  Butein <=> Butin (R07995, EC 5.5.1.6). Catalysed by chalcone isomerase: TT5, 107617317, 107617318, 107624010.
  Butin => Fustin. Butin + 2-Oxoglutarate + Oxygen <=> Fustin + Succinate + CO2 (R07997, EC 1.14.11.9). Catalysed by naringenin 3-dioxygenase: F3H.
  Liquiritigenin => Garbanzol. Liquiritigenin + 2-Oxoglutarate + Oxygen <=> Garbanzol + Succinate + CO2 (R07996, EC 1.14.11.9). Catalysed by naringenin 3-dioxygenase: F3H.
  Garbanzol => Fustin. Garbanzol + [Reduced NADPH---hemoprotein reductase] + Oxygen <=> Fustin + [Oxidized NADPH---hemoprotein reductase] + H2O (R08032, EC 1.14.14.82). Catalysed by flavonoid 3'-monooxygenase: TT7.
  Liquiritigenin => Butin. Liquiritigenin + [Reduced NADPH---hemoprotein reductase] + Oxygen <=> Butin + [Oxidized NADPH---hemoprotein reductase] + H2O (R08002, EC 1.14.14.82). Catalysed by flavonoid 3'-monooxygenase: TT7.
  Liquiritigenin => 7,4'-Dihydroxyflavone. Liquiritigenin + [Reduced NADPH---hemoprotein reductase] + Oxygen <=> 7,4'-Dihydroxyflavone + [Oxidized NADPH---hemoprotein reductase] + 2 H2O (R12277, EC 1.14.19.76). Catalysed by flavone synthase II: 107634112.
  Cinnamoyl-CoA => Pinocembrin chalcone. Cinnamoyl-CoA + 3 Malonyl-CoA <=> Pinocembrin chalcone + 4 CoA + 3 CO2 (R07987, EC 2.3.1.74). Catalysed by chalcone synthase: 107638906, 110270923, 107638892, 107638894, 107638895, 107638896, 107638897, 107638898, 107638900, 107638902, 107638908, 107638914, 107638915, 107638918, 107638919, 107638921, 107638922, 107638923, 107638929, 107629529, 107638244, 107638245, 107605370, 107605371, 107604885, 107623037, 107636081.
  Pinocembrin chalcone <=> Pinocembrin (R07990, EC 5.5.1.6). Catalysed by chalcone isomerase: TT5, 107617317, 107617318, 107624010.
  Pinocembrin => Pinobanksin. Pinocembrin + 2-Oxoglutarate + Oxygen <=> Pinobanksin + Succinate + CO2 (R07993, EC 1.14.11.9). Catalysed by naringenin 3-dioxygenase: F3H.
  Pinobanksin => Galangin. Pinobanksin + 2-Oxoglutarate + Oxygen <=> Galangin + Succinate + CO2 + H2O (R08082, EC 1.14.20.6). Catalysed by flavonol synthase: 107617070, FLS1.
  Cinnamoyl-CoA => p-Coumaroyl-CoA. Cinnamoyl-CoA + [Reduced NADPH---hemoprotein reductase] + Oxygen <=> p-Coumaroyl-CoA + [Oxidized NADPH---hemoprotein reductase] + H2O (R08815, EC 1.14.14.91). Catalysed by trans-cinnamate 4-monooxygenase: 107616560, 107608857, 107635198.

## Modules complete in this genome
  Flavanone biosynthesis, phenylalanine => naringenin (M00137)
  Flavanone biosynthesis, p-coumaroyl-CoA => liquiritigenin (M00940)
